Organism: Mucinivorans hirudinis. Proteins placed by automatic annotation (unreviewed entries).

Sub-pathway: XMP from IMP
Step 1 of 1: IMP dehydrogenase (EC 1.1.1.205). Genes: guaB (BN938_1607, A0A060RDC9)
  IMP + NAD(+) + H2O = XMP + NADH + H(+) [RHEA:11708]

Pathway: XMP biosynthesis via de novo pathway (purine metabolism) in Mucinivorans hirudinis.
